Purine and Pyrimidine Biosynthesis in Mycobacterium kyorinense KUM060204T
Subsystem of EMBL GEMs Mycobacterium kyorinense KUM060204T, a genome-scale metabolic model of Mycobacterium kyorinense KUM060204T. It holds 20 reactions and 22 genes.
The model file names no subsystems; reactions are grouped by the subsystem or pathway that their identifiers have in BiGG, VMH, KEGG or MetaCyc, so a group may be only a fragment of its pathway.

- L-Aspartate + GTP + IMP => N6-(1,2-Dicarboxyethyl)-AMP + GDP + 2 H+ + Phosphate in the cytosol. Adenylosuccinate synthase (EC 6.3.4.4), encoded by WP_045374024.1.
- N6-(1,2-Dicarboxyethyl)-AMP <=> AMP + Fumarate in the cytosol. Adenylsuccinate lyase (EC 4.3.2.2), encoded by WP_045375704.1.
- (S)-2-[5-Amino-1-(5-phospho-D-ribosyl)imidazole-4-carboxamido]succinate <=> 5-Amino-1-(5-Phospho-D-ribosyl)imidazole-4-carboxamide + Fumarate in the cytosol. Adenylosuccinate lyase (EC 4.3.2.2), encoded by WP_045375704.1.
- 10-Formyltetrahydrofolate + 5-Amino-1-(5-Phospho-D-ribosyl)imidazole-4-carboxamide <=> 5-Formamido-1-(5-phospho-D-ribosyl)imidazole-4-carboxamide + 5,6,7,8-Tetrahydrofolate in the cytosol. Phosphoribosylaminoimidazolecarboxamide formyltransferase (EC 2.1.2.3), encoded by WP_045381632.1.
- H2O + IMP <=> 5-Formamido-1-(5-phospho-D-ribosyl)imidazole-4-carboxamide in the cytosol. IMP cyclohydrolase (EC 3.5.4.10), encoded by WP_045381632.1.
- 10-Formyltetrahydrofolate + N1-(5-Phospho-D-ribosyl)glycinamide <=> N2-Formyl-N1-(5-phospho-D-ribosyl)glycinamide + H+ + 5,6,7,8-Tetrahydrofolate in the cytosol. Phosphoribosylglycinamide formyltransferase (EC 2.1.2.2), encoded by WP_045381634.1 or WP_052425476.1.
- ATP + N2-Formyl-N1-(5-phospho-D-ribosyl)glycinamide + L-Glutamine + H2O => ADP + 2-(Formamido)-N1-(5-phospho-D-ribosyl)acetamidine + L-Glutamate + H+ + Phosphate in the cytosol. Phosphoribosylformylglycinamidine synthase (EC 6.3.5.3), encoded by WP_045375728.1 and WP_045385338.1.
- ATP + 2-(Formamido)-N1-(5-phospho-D-ribosyl)acetamidine => ADP + 5-amino-1-(5-phospho-D-ribosyl)imidazole + 2 H+ + Phosphate in the cytosol. Phosphoribosylaminoimidazole synthase (EC 6.3.3.1), encoded by WP_045380025.1.
- L-Aspartate + Carbamoyl phosphate => N-Carbamoyl-L-aspartate + H+ + Phosphate in the cytosol. Aspartate carbamoyltransferase (EC 2.1.3.2), encoded by WP_045376368.1.
- (S)-Dihydroorotate + H2O <=> N-Carbamoyl-L-aspartate + H+ in the cytosol. Dihydroorotase (EC 3.5.2.3), encoded by WP_045376371.1.
- ATP + L-Glutamine + H2O + UTP => ADP + CTP + L-Glutamate + 2 H+ + Phosphate in the cytosol. CTP synthase (glutamine) (EC 6.3.4.2), encoded by WP_045378751.1.
- (S)-Dihydroorotate + Ubiquinone-8 => Orotate + Ubiquinol-8 in the cytosol. Dihydoorotic acid dehydrogenase (quinone8), encoded by WP_045379552.1.
- Orotidine 5'-phosphate + Diphosphate <=> Orotate + 5-Phospho-alpha-D-ribose 1-diphosphate in the cytosol. Orotate phosphoribosyltransferase (EC 2.4.2.10), encoded by WP_045374114.1.
- L-Glutamine + H2O + 5-Phospho-alpha-D-ribose 1-diphosphate => L-Glutamate + Diphosphate + 5-Phospho-beta-D-ribosylamine in the cytosol. Glutamine phosphoribosyldiphosphate amidotransferase (EC 2.4.2.14), encoded by WP_045379244.1.
- ATP + Glycine + 5-Phospho-beta-D-ribosylamine <=> ADP + N1-(5-Phospho-D-ribosyl)glycinamide + H+ + Phosphate in the cytosol. Phosphoribosylglycinamide synthase (EC 6.3.4.13), encoded by WP_045375736.1.
- (S)-Dihydroorotate + Menaquinone 8 => Menaquinol 8 + Orotate in the cytosol. Dihydroorotic acid (menaquinone-8), encoded by WP_045379552.1.
- H2O + IMP + NAD+ => H+ + NADH + Xanthosine 5'-phosphate in the cytosol. IMP dehydrogenase (EC 1.1.1.205), encoded by WP_045376219.1 or (WP_045381171.1 and WP_045384888.1 and WP_045384904.1).
- ATP + L-Glutamine + H2O + Xanthosine 5'-phosphate => AMP + L-Glutamate + GMP + 2 H+ + Diphosphate in the cytosol. GMP synthase (EC 6.3.5.2), encoded by WP_081967989.1.
- H+ + Orotidine 5'-phosphate => CO2 + UMP in the cytosol. Orotidine-5'-phosphate decarboxylase (EC 4.1.1.23), encoded by WP_045376382.1.
- 5-amino-1-(5-phospho-D-ribosyl)imidazole-4-carboxylate + L-Aspartate + ATP => (S)-2-[5-Amino-1-(5-phospho-D-ribosyl)imidazole-4-carboxamido]succinate + ADP + H+ + Phosphate in the cytosol. Phosphoribosylaminoimidazolesuccinocarboxamide synthase (EC 6.3.2.6), encoded by WP_045375711.1.